Folate biosynthesis in Endomicrobium proavitum Rsa215
Subsystem of EMBL GEMs Endomicrobium proavitum Rsa215, a genome-scale metabolic model of Endomicrobium proavitum Rsa215. It holds 3 reactions and 2 genes.
The model file names no subsystems; reactions are grouped by the subsystem or pathway that their identifiers have in BiGG, VMH, KEGG or MetaCyc, so a group may be only a fragment of its pathway.

reaction | equation | compartment | EC | gene rule | PMID
DHNPA_1: Dihydroneopterin aldolase | Dihydroneopterin -> Glycolaldehyde + 2 Amino 4 hydroxy 6 hydroxymethyl 7 8 dihydropteridine | cytosol | - | WP_052570672.1 | -
DHPS: Dihydropteroate synthase | 4-Aminobenzoate + 2 Amino 4 hydroxy 6 hydroxymethyl 7 8 dihydropteridine -> Dihydropteroate + H2O | cytosol | - | WP_052570799.1 | -
PABB | Chorismate + Ammonium -> 4-amino-4-deoxychorismate + H2O | cytosol | 2.6.1.85 | - | -

Genes: WP_052570672.1, WP_052570799.1